A KEGG organism pathway
Organism: Candidatus Endolissoclinum faulkneri L2 (Prokaryotes > Bacteria > Alphaproteobacteria > Endolissoclinum)
Projected from a reference pathway through KEGG orthologs, so not all of it need apply to this organism.

Genes
A1OE_1172: type I secretion outer membrane, TolC family protein [K12340]
secD (A1OE_41): protein-export membrane protein SecD [K03072]
secF (A1OE_42): protein-export membrane protein SecF [K03074]
A1OE_248: Preprotein translocase SecE [K03073]
A1OE_630: Protein translocase SecG [K03075]
secY (A1OE_216): preprotein translocase, SecY subunit [K03076]
A1OE_40: Preprotein translocase, YajC subunit [K03210]
A1OE_667: 60Kd inner membrane family protein [K03217]
secA (A1OE_1414): preprotein translocase, SecA subunit [K03070; EC 7.4.2.8]
ftsY (A1OE_464): signal recognition particle-docking protein FtsY [K03110]
secB (A1OE_5): protein-export chaperone SecB [K03071]
ffh (A1OE_400): signal recognition particle protein [K03106; EC 3.6.5.4]
tatA (A1OE_987): twin arginine-targeting translocase, TatA/E family protein [K03116]
A1OE_986: mttA/Hcf106 family protein [K03117]
tatC (A1OE_985): twin arginine-targeting protein translocase TatC [K03118]

The pathway described above: Bacterial secretion system - Candidatus Endolissoclinum faulkneri L2
KEGG pathway thal03070
Class: Environmental Information Processing > Membrane transport
